# Pentose phosphate pathway - Paraburkholderia kururiensis
KEGG pathway phun00030
Organism: Paraburkholderia kururiensis (Prokaryotes > Bacteria > Betaproteobacteria > Paraburkholderia)
Projected from a reference pathway through KEGG orthologs, so not all of it need apply to this organism.
Only part of this genome's gene assignments is listed here.
Class: Metabolism > Carbohydrate metabolism

## Pentose phosphate pathway (Pentose phosphate cycle) (module M00004, complete in this genome)
1. beta-D-Glucose 6-phosphate => D-Glucono-1,5-lactone 6-phosphate. beta-D-Glucose 6-phosphate + NADP+ <=> D-Glucono-1,5-lactone 6-phosphate + NADPH + H+ (R02736, EC 1.1.1.363, 1.1.1.49). Catalysed by glucose-6-phosphate 1-dehydrogenase: zwf (U0042_08925), zwf (U0042_14995). Alternatively: beta-D-Glucose 6-phosphate + NAD+ <=> D-Glucono-1,5-lactone 6-phosphate + NADH + H+ (R10907, EC 1.1.1.363). Catalysed by glucose-6-phosphate 1-dehydrogenase: zwf.
2. D-Glucono-1,5-lactone 6-phosphate => 6-Phospho-D-gluconate. D-Glucono-1,5-lactone 6-phosphate + H2O <=> 6-Phospho-D-gluconate (R02035, EC 3.1.1.31). Catalysed by 6-phosphogluconolactonase: pgl (U0042_15000).
3. 6-Phospho-D-gluconate => D-Ribulose 5-phosphate. 6-Phospho-D-gluconate + NADP+ <=> D-Ribulose 5-phosphate + CO2 + NADPH + H+ (R01528, EC 1.1.1.44). Catalysed by 6-phosphogluconate dehydrogenase: gndA (U0042_06440). Alternatively: 6-Phospho-D-gluconate + NAD+ <=> D-Ribulose 5-phosphate + CO2 + NADH + H+ (R10221, EC 1.1.1.343). Catalysed by 6-phosphogluconate dehydrogenase: gndA.
4. D-Ribulose 5-phosphate <=> D-Xylulose 5-phosphate (R01529, EC 5.1.3.1). Catalysed by ribulose-phosphate 3-epimerase: rpe (U0042_02355), rpe (U0042_17100).
5. From the product of step 3: D-Ribulose 5-phosphate <=> D-Ribose 5-phosphate. D-Ribose 5-phosphate <=> D-Ribulose 5-phosphate (R01056, EC 5.3.1.6). Catalysed by ribose 5-phosphate isomerase A: rpiA (U0042_11955).
6. D-Ribose 5-phosphate + D-Xylulose 5-phosphate <=> Sedoheptulose 7-phosphate + D-Glyceraldehyde 3-phosphate. Sedoheptulose 7-phosphate + D-Glyceraldehyde 3-phosphate <=> D-Ribose 5-phosphate + D-Xylulose 5-phosphate (R01641, EC 2.2.1.1). Catalysed by transketolase: U0042_22855.
7. Sedoheptulose 7-phosphate + D-Glyceraldehyde 3-phosphate <=> D-Erythrose 4-phosphate + D-Fructose 6-phosphate (R08575, EC 2.2.1.2). Catalysed by transaldolase: tal (U0042_23850).
8. D-Erythrose 4-phosphate + D-Xylulose 5-phosphate <=> D-Fructose 6-phosphate + D-Glyceraldehyde 3-phosphate. D-Fructose 6-phosphate + D-Glyceraldehyde 3-phosphate <=> D-Erythrose 4-phosphate + D-Xylulose 5-phosphate (R01067, EC 2.2.1.1). Catalysed by transketolase: U0042_22855.
9. D-Fructose 6-phosphate <=> alpha-D-Glucose 6-phosphate. alpha-D-Glucose 6-phosphate <=> D-Fructose 6-phosphate (R13199, EC 5.3.1.9). Catalysed by glucose-6-phosphate isomerase: pgi (U0042_10875).
10. alpha-D-Glucose 6-phosphate <=> beta-D-Glucose 6-phosphate (R02739, EC 5.3.1.9). Catalysed by glucose-6-phosphate isomerase: pgi.

## Entner-Doudoroff pathway, glucose-6P => glyceraldehyde-3P + pyruvate (module M00008, complete in this genome)
1. beta-D-Glucose 6-phosphate => D-Glucono-1,5-lactone 6-phosphate. Reaction R02736 (zwf), as in step 1 of module M00004.
2. D-Glucono-1,5-lactone 6-phosphate => 6-Phospho-D-gluconate. Reaction R02035 (pgl), as in step 2 of module M00004.
3. 6-Phospho-D-gluconate => 2-Dehydro-3-deoxy-6-phospho-D-gluconate. 6-Phospho-D-gluconate <=> 2-Dehydro-3-deoxy-6-phospho-D-gluconate + H2O (R02036, EC 4.2.1.12). Catalysed by phosphogluconate dehydratase: edd (U0042_16490).
4. 2-Dehydro-3-deoxy-6-phospho-D-gluconate <=> D-Glyceraldehyde 3-phosphate + Pyruvate (R05605, EC 4.1.2.14). Catalysed by 2-dehydro-3-deoxyphosphogluconate aldolase / (4S)-4-hydroxy-2-oxoglutarate aldolase: eda (U0042_16485).

## Further reactions
D-Fructose 1,6-bisphosphate <=> D-Glyceraldehyde 3-phosphate. D-Fructose 1,6-bisphosphate <=> Glycerone phosphate + D-Glyceraldehyde 3-phosphate (R01068, EC 4.1.2.13). Catalysed by fructose-bisphosphate aldolase, class II: fba (U0042_02360), fba (U0042_21720).
D-Fructose 1,6-bisphosphate => D-Fructose 6-phosphate. D-Fructose 1,6-bisphosphate + H2O <=> D-Fructose 6-phosphate + Orthophosphate (R00762, EC 3.1.3.11). Catalysed by fructose-1,6-bisphosphatase I: U0042_14610.
alpha-D-Glucose 6-phosphate <=> beta-D-Fructose 6-phosphate (R02740, EC 5.3.1.9). Catalysed by glucose-6-phosphate isomerase: pgi.
2-Deoxy-D-ribose 5-phosphate <=> D-Glyceraldehyde 3-phosphate. 2-Deoxy-D-ribose 5-phosphate <=> D-Glyceraldehyde 3-phosphate + Acetaldehyde (R01066, EC 4.1.2.4). Catalysed by deoxyribose-phosphate aldolase: deoC (U0042_06855).
D-Ribose 1,5-bisphosphate => 5-Phospho-alpha-D-ribose 1-diphosphate. D-Ribose 1,5-bisphosphate + ATP <=> 5-Phospho-alpha-D-ribose 1-diphosphate + ADP (R06836, EC 2.7.4.23). Catalysed by ribose 1,5-bisphosphokinase: phnN (U0042_06555).

## Modules complete in this genome
Pentose phosphate pathway (Pentose phosphate cycle) (M00004)
Pentose phosphate pathway, oxidative phase, glucose-6P => ribulose-5P (M00006)
Pentose phosphate pathway, non-oxidative phase, fructose-6P => ribose-5P (M00007)
Entner-Doudoroff pathway, glucose-6P => glyceraldehyde-3P + pyruvate (M00008)
